AGORA2 Shigella flexneri 5a str M90T: Unassigned
Organism: Shigella flexneri 5a str M90T
4 reactions and 2 genes.

- ATP + H+ + Propionate => Propinol adenylate + Diphosphate in the cytosol. Propanoate:CoA ligase (AMP-forming) irreversible, encoded by Shigella_flexneri_5a_str_M90T__.RAST.CDS.3877.
- Propinol adenylate + CoA <=> AMP + H+ + Propanoyl-CoA in the cytosol. Propinol Adenylate:Coa Ligase (AMP-Forming) Ec:6.2.1.17 Ec:6.2.1.1, encoded by Shigella_flexneri_5a_str_M90T__.RAST.CDS.3877.
- Isocitrate + NADP+ <=> oxalatosuccinate(3-) + H+ + NADPH in the cytosol. Isocitrate:NADP+ Oxidoreductase (Decarboxylating) Ec:1.1.1.42, encoded by Shigella_flexneri_5a_str_M90T__.RAST.CDS.2224.
- oxalatosuccinate(3-) + H+ => 2-Oxoglutarate + CO2 in the cytosol. Oxalosuccinate:NADP+ Oxidoreductase (Decarboxylating) Ec:1.1.1.42, encoded by Shigella_flexneri_5a_str_M90T__.RAST.CDS.2224.